Cell wall biosynthesis in Paeniclostridium sordellii R29426
Subsystem of AGORA2 Paeniclostridium sordellii R29426, a genome-scale metabolic model of Paeniclostridium sordellii R29426, version 2.01. It holds 36 reactions and 21 genes.
Reactions are grouped by the subsystem they have in other AGORA2 strains.

- N-Acetyl-beta-D-mannosaminyl-1,4-N-acetyl-D- glucosaminyldiphosphoundecaprenol + 45 CDPglycerol <=> 45 CMP + 45 H+ + Prenol-45n teichoic acid in the cytoplasm. CDP-glycerol polyglycerophosphate glycerophosphotransferase, no gene assigned.
- 45 D-alanine + 45 ATP + Prenol-45n teichoic acid => 45 AMP + 45 H2O + 45 Diphosphate + Prenol-45n teichoic acid-alanine substituted in the cytoplasm. D-alanine-polyphosphoribitol ligase, encoded by Paeniclostridium_sordellii_R29426__.RAST.CDS.1559 and Paeniclostridium_sordellii_R29426__.RAST.CDS.1561 and Paeniclostridium_sordellii_R29426__.RAST.CDS.1560 and Paeniclostridium_sordellii_R29426__.RAST.CDS.1562.
- Peptidoglycan polymer (n-1 subunits) + Prenol-45n teichoic acid-alanine substituted <=> glycerol teichoic acid (n=45), linked, D-ala substituted + Undecaprenyl phosphate in the cytoplasm. Teichoic acid D-alanine substituted export, no gene assigned.
- UDP-N-acetyl-alpha-D-glucosamine(2-) + Undecaprenyl phosphate => UMP + Undecaprenyl diphospho N-acetyl-glucosamine in the cytoplasm. UDP-N-acetylglucosamine:undecaprenylphosphate N-acetylglucosamine -1-phosphate transferase (EC 2.7.8.33), no gene assigned.
- H2O + 30 UDP-N-acetyl-D-galactosamine(2-) + 30 UDPglucose <=> minor teichoic acid (acetylgalactosamine glucose phosphate, n=30) + 30 UDP + 30 UMP in the cytoplasm. Minor teichoic acid synthesis (n=30), no gene assigned.
- UDP-N-acetylmuramoyl-L-alanyl-gamma-D-glutamyl-L-lysyl-D-alanyl-D-alanine + Undecaprenyl phosphate => Undecaprenyl-diphospho-N-acetylmuramoyl-L-alanyl-gamma-D-glutamyl-L-lysyl-D-alanyl-D-alanine + UMP in the cytoplasm. phospho-N-acetylmuramoyl-pentapeptide-transferase (gamma-glutamate) (EC 2.7.8.13), encoded by Paeniclostridium_sordellii_R29426__.RAST.CDS.2673.
- Undecaprenyl-diphospho-N-acetylmuramoyl-L-alanyl-gamma-D-glutamyl-L-lysyl-D-alanyl-D-alanine + UDP-N-acetyl-alpha-D-glucosamine(2-) => H+ + Undecaprenyl-diphospho-N-acetylmuramoyl-(N-acetylglucosamine)-L-alanyl-gamma-D-glutamyl-L-lysyl-D-alanyl-D-alanine + UDP in the cytoplasm. UDP-N-acetylglucosamine-N-acetylmuramyl-(pentapeptide)pyrophosphoryl-undecaprenol N-acetylglucosamine transferase (EC 2.4.1.227), encoded by Paeniclostridium_sordellii_R29426__.RAST.CDS.2670.
- Undecaprenyl phosphate + UDP-N-acetylmuramoyl-L-alanyl-D-glutamyl-meso-2,6-diaminopimeloyl-D-alanyl-D-alanine => Undecaprenyl-diphospho-N-acetylmuramoyl-L-alanyl-D-glutamyl-meso-2,6-diaminopimeloyl-D-alanyl-D-alanine + UMP in the cytoplasm. phospho-N-acetylmuramoyl-pentapeptide-transferase (meso-2,6-diaminopimelate) (EC 2.7.8.13), encoded by Paeniclostridium_sordellii_R29426__.RAST.CDS.2673.
- UDP-N-acetyl-alpha-D-glucosamine(2-) + Undecaprenyl-diphospho-N-acetylmuramoyl-L-alanyl-D-glutamyl-meso-2,6-diaminopimeloyl-D-alanyl-D-alanine => H+ + Undecaprenyl-diphospho-N-acetylmuramoyl-(N-acetylglucosamine)-L-ala-D-glu-meso-2,6-diaminopimeloyl-D-ala-D-ala + UDP in the cytoplasm. UDP-N-acetylglucosamine-N-acetylmuramyl-(pentapeptide)pyrophosphoryl-undecaprenol N-acetylglucosamine transferase (EC 2.4.1.227), encoded by Paeniclostridium_sordellii_R29426__.RAST.CDS.2670.
- Peptidoglycan polymer (n-1 subunits) + H+ + Undecaprenyl-diphospho-N-acetylmuramoyl-(N-acetylglucosamine)-L-ala-D-glu-meso-2,6-diaminopimeloyl-D-ala-D-ala => Peptidoglycan polymer (n subunits) + CO2 + Undecaprenyl diphosphate in the cytoplasm. Peptidoglycan subunit synthesis, encoded by Paeniclostridium_sordellii_R29426__.RAST.CDS.1611 or Paeniclostridium_sordellii_R29426__.RAST.CDS.3029 or Paeniclostridium_sordellii_R29426__.RAST.CDS.852.
- H2O + Undecaprenyl diphosphate => H+ + phosphate + Undecaprenyl phosphate in the cytoplasm. undecaprenyl-diphosphatase (EC 3.6.1.27), encoded by Paeniclostridium_sordellii_R29426__.RAST.CDS.1505.
- Peptidoglycan polymer (n-1 subunits) + Prenol-45n teichoic acid-glucose substituted <=> glycerol teichoic acid (n=45), linked, glucose substituted + Undecaprenyl phosphate in the cytoplasm. Teichoic acid glucose substituted export, no gene assigned.
- Peptidoglycan polymer (n-1 subunits) + Prenol-45n teichoic acid <=> glycerol teichoic acid (n=45), linked, unsubstituted + Undecaprenyl phosphate in the cytoplasm. Teichoic acid unsubstituted export, no gene assigned.
- Prenol-45n teichoic acid + 45 UDPglucose <=> 45 H+ + Prenol-45n teichoic acid-glucose substituted + 45 UDP in the cytoplasm. Polyglycerol-phosphate alpha-glucosyltransferase, no gene assigned.
- Acetyl-CoA + D-Glucosamine 1-phosphate => N-Acetyl-D-glucosamine 1-phosphate + CoA + H+ in the cytoplasm. glucosamine-1-phosphate N-acetyltransferase (EC 2.3.1.157), encoded by Paeniclostridium_sordellii_R29426__.RAST.CDS.3708 and Paeniclostridium_sordellii_R29426__.RAST.CDS.3708.
- 3-hydroxyadipyl-CoA + NAD+ => 2 H+ + NADH + 3-Oxoadipyl-CoA in the cytoplasm. 3-hydroxybutyryl-CoA dehydrogenase (EC 1.1.1.157), no gene assigned.
- Glycerol 3-phosphate + fa6coa,Iso-C16:0 CoA Isohexadecanoyl-CoA <=> 1-hexadecanoyl-sn-glycerol 3-phosphate + CoA in the cytoplasm. Hexadecanoyl(palmitoyl)-glycerol-3-phosphate O-acyltransferase, encoded by Paeniclostridium_sordellii_R29426__.RAST.CDS.2596 and Paeniclostridium_sordellii_R29426__.RAST.CDS.2649.
- D-Glucosamine 1-phosphate <=> D-Glucosamine 6-phosphate in the cytoplasm. phosphoglucosamine mutase (EC 5.4.2.10), encoded by Paeniclostridium_sordellii_R29426__.RAST.CDS.3344.
- Glycerol 3-phosphate + Stearoyl-CoA (n-C18:0CoA) => 1-octadecanoyl-sn-glycerol 3-phosphate + CoA in the cytoplasm. Stearoyl-glycerol-3-phosphate O-acyltransferase, encoded by Paeniclostridium_sordellii_R29426__.RAST.CDS.2596 and Paeniclostridium_sordellii_R29426__.RAST.CDS.2649.
- Glycerol 3-phosphate + Tetradecanoyl-CoA (n-C14:0CoA) <=> 1-tetradecanoyl-sn-glycerol 3-phosphate + CoA in the cytoplasm. Tetradecanoyl-CoA(myristoyl)-glycerol-3-phosphate O-acyltransferase, encoded by Paeniclostridium_sordellii_R29426__.RAST.CDS.2649 and Paeniclostridium_sordellii_R29426__.RAST.CDS.2596.
- 24 D-alanine + 24 ATP + Myristoyllipoteichoic acid (n=24), linked, unsubstituted => 24 AMP + 24 H2O + Myristoyllipoteichoic acid (n=24), linked, D-alanine substituted + 24 Diphosphate in the cytoplasm. Myristoyl-lipoteichoic acid synthesis n=24 unlinked D-alanine substituted, encoded by Paeniclostridium_sordellii_R29426__.RAST.CDS.1562.
- 24 D-alanine + 24 ATP + Palmitoyllipoteichoic acid (n=24), linked, unsubstituted => 24 AMP + 24 H2O + Palmitoyllipoteichoic acid (n=24), linked, D-alanine substituted + 24 Diphosphate in the cytoplasm. Palmitoyl-lipoteichoic acid synthesis n=24 unlinked D-alanine substituted, encoded by Paeniclostridium_sordellii_R29426__.RAST.CDS.1562.
- 24 D-alanine + 24 ATP + Stearoyllipoteichoic acid (n=24), linked, unsubstituted => 24 AMP + 24 H2O + 24 Diphosphate + Stearoyllipoteichoic acid (n=24), linked, D-alanine substituted in the cytoplasm. Stearoyl-lipoteichoic acid synthesis n=24 unlinked D-alanine substituted, encoded by Paeniclostridium_sordellii_R29426__.RAST.CDS.1562.
- Anteisopentadecanoyllipoteichoic acid (n=24), linked, unsubstituted + 24 D-alanine + 24 ATP => Anteisopentadecanoyllipoteichoic acid (n=24), linked, D-alanine substituted + 24 AMP + 24 H2O + 24 Diphosphate in the cytoplasm. Anteisopentadecanoyl-lipoteichoic acid synthesis n=24 unlinked D-alanine substituted, encoded by Paeniclostridium_sordellii_R29426__.RAST.CDS.1562.
- Anteisoheptadecanoyllipoteichoic acid (n=24), linked, unsubstituted + 24 D-alanine + 24 ATP => Anteisoheptadecanoyllipoteichoic acid (n=24), linked, D-alanine substituted + 24 AMP + 24 H2O + 24 Diphosphate in the cytoplasm. Anteisoheptadecanoyl-lipoteichoic acid synthesis n=24 unlinked D-alanine substituted, encoded by Paeniclostridium_sordellii_R29426__.RAST.CDS.1562.
- 24 D-alanine + 24 ATP + Isotetradecanoyllipoteichoic acid (n=24), linked, unsubstituted => 24 AMP + 24 H2O + Isotetradecanoyllipoteichoic acid (n=24), linked, D-alanine substituted + 24 Diphosphate in the cytoplasm. Isotetradecanoyl-lipoteichoic acid synthesis n=24 unlinked D-alanine substituted, encoded by Paeniclostridium_sordellii_R29426__.RAST.CDS.1562.
- 24 D-alanine + 24 ATP + Isopentadecanoyllipoteichoic acid (n=24), linked, unsubstituted => 24 AMP + 24 H2O + Isopentadecanoyllipoteichoic acid (n=24), linked, D-alanine substituted + 24 Diphosphate in the cytoplasm. Isopentadecanoyl-lipoteichoic acid synthesis n=24 unlinked D-alanine substituted, encoded by Paeniclostridium_sordellii_R29426__.RAST.CDS.1562.
- 24 D-alanine + 24 ATP + Isohexadecanoyllipoteichoic acid (n=24), linked, unsubstituted => 24 AMP + 24 H2O + Isohexadecanoyllipoteichoic acid (n=24), linked, D-alanine substituted + 24 Diphosphate in the cytoplasm. Isohexadecanoyl-lipoteichoic acid synthesis n=24 unlinked D-alanine substituted, encoded by Paeniclostridium_sordellii_R29426__.RAST.CDS.1562.
- 24 D-alanine + 24 ATP + Isoheptadecanoyllipoteichoic acid (n=24), linked, unsubstituted => 24 AMP + 24 H2O + Isoheptadecanoyllipoteichoic acid (n=24), linked, D-alanine substituted + 24 Diphosphate in the cytoplasm. Isoheptadecanoyl-lipoteichoic acid synthesis n=24 unlinked D-alanine substituted, encoded by Paeniclostridium_sordellii_R29426__.RAST.CDS.1562.
- H+ + NADPH + UDP-N-acetyl-3-O-(1-carboxyvinyl)-D-glucosamine => NADP+ + UDP-N-acetylmuramate in the cytoplasm. UDP-N-acetylenolpyruvoylglucosamine reductase (EC 1.1.1.158), encoded by Paeniclostridium_sordellii_R29426__.RAST.CDS.2959.
- L-alanine + ATP + UDP-N-acetylmuramate => ADP + H+ + phosphate + UDP-N-acetylmuramoyl-L-alanine in the cytoplasm. UDP-N-acetylmuramoyl-L-alanine synthetase (EC 6.3.2.8), encoded by Paeniclostridium_sordellii_R29426__.RAST.CDS.3705.
- ATP + D-Glutamate + UDP-N-acetylmuramoyl-L-alanine => ADP + H+ + phosphate + UDP-N-acetylmuramoyl-L-alanyl-D-glutamate in the cytoplasm. UDP-N-acetylmuramoyl-L-alanyl-D-glutamate synthetase (EC 6.3.2.9), encoded by Paeniclostridium_sordellii_R29426__.RAST.CDS.2672.
- meso-2,6-Diaminoheptanedioate + ATP + UDP-N-acetylmuramoyl-L-alanyl-D-glutamate => ADP + H+ + phosphate + UDP-N-acetylmuramoyl-L-alanyl-D-gamma-glutamyl-meso-2,6-diaminopimelate in the cytoplasm. UDP-N-acetylmuramoyl-L-alanyl-D-glutamyl-meso-2,6-diaminopimelate synthetase (EC 6.3.2.13), encoded by Paeniclostridium_sordellii_R29426__.RAST.CDS.2684.
- D-Alanyl-D-alanine + ATP + UDP-N-acetylmuramoyl-L-alanyl-D-gamma-glutamyl-meso-2,6-diaminopimelate => ADP + H+ + phosphate + UDP-N-acetylmuramoyl-L-alanyl-D-glutamyl-meso-2,6-diaminopimeloyl-D-alanyl-D-alanine in the cytoplasm. UDP-N-acetylmuramoyl-L-alanyl-D-glutamyl-meso-2,6-diaminopimeloyl-D-alanyl-D-alanine synthetase (EC 6.3.2.15), no gene assigned.
- Farnesyl diphosphate + 8 Isopentenyl diphosphate => 8 Diphosphate + Undecaprenyl diphosphate in the cytoplasm. Undecaprenyl diphosphate synthase (EC 2.5.1.31), encoded by Paeniclostridium_sordellii_R29426__.RAST.CDS.2271 or Paeniclostridium_sordellii_R29426__.RAST.CDS.2717.
- 2-Octaprenyl-6-methoxy-1,4-benzoquinone + S-Adenosyl-L-methionine => 2-Octaprenyl-3-methyl-6-methoxy-1,4-benzoquinone + S-Adenosyl-L-homocysteine + H+ in the cytoplasm. URFGTT (EC 2.1.1.-), encoded by Paeniclostridium_sordellii_R29426__.RAST.CDS.1676.